Fructose and mannose metabolism - Candidatus Mycobacterium methanotrophicum
KEGG pathway mmeh00051
Organism: Candidatus Mycobacterium methanotrophicum (Prokaryotes > Bacteria > Actinomycetota > Mycobacterium)
Genes are placed on KEGG's reference pathway by orthology. The organism may not use every step.
Only part of this genome's gene assignments is listed here.
Class: Metabolism > Carbohydrate metabolism

## Reactions
D-Fructose 6-phosphate <=> D-Mannose 6-phosphate. D-Mannose 6-phosphate <=> D-Fructose 6-phosphate (R00772, EC 5.3.1.8). Catalysed by mannose-6-phosphate isomerase: manA (M5I08_09090).
D-Fructose 6-phosphate => D-Fructose 1,6-bisphosphate. ATP + D-Fructose 6-phosphate <=> ADP + D-Fructose 1,6-bisphosphate (R00756, EC 2.7.1.11). Catalysed by ATP-dependent phosphofructokinase / diphosphate-dependent phosphofructokinase: M5I08_05330.
D-Fructose 1,6-bisphosphate => D-Fructose 6-phosphate. D-Fructose 1,6-bisphosphate + H2O <=> D-Fructose 6-phosphate + Orthophosphate (R00762, EC 3.1.3.11). Catalysed by fructose-1,6-bisphosphatase II: glpX (M5I08_20525).
D-Fructose 6-phosphate <=> D-Fructose 1,6-bisphosphate. Diphosphate + D-Fructose 6-phosphate <=> Orthophosphate + D-Fructose 1,6-bisphosphate (R00764, EC 2.7.1.90). Catalysed by ATP-dependent phosphofructokinase / diphosphate-dependent phosphofructokinase: M5I08_05330.
D-Fructose 1,6-bisphosphate <=> D-Glyceraldehyde 3-phosphate. D-Fructose 1,6-bisphosphate <=> Glycerone phosphate + D-Glyceraldehyde 3-phosphate (R01068, EC 4.1.2.13). Catalysed by fructose-bisphosphate aldolase, class I: M5I08_10260; fructose-bisphosphate aldolase, class II: fbaA (M5I08_22510).
D-Glyceraldehyde 3-phosphate <=> Glycerone phosphate (R01015, EC 5.3.1.1). Catalysed by triosephosphate isomerase (TIM): tpiA (M5I08_12460).
D-Fructose 1-phosphate <=> Glycerone phosphate + D-Glyceraldehyde (R02568, EC 4.1.2.13). Catalysed by fructose-bisphosphate aldolase, class I: M5I08_10260; fructose-bisphosphate aldolase, class II: fbaA.

## Modules complete in this genome
GDP-Man biosynthesis, Fru-6P => GDP-Man (M01000)
